Organism: Mus musculus (translated from human by orthology)

Regulation collected from pathway and interaction resources:
1. E2f4 (Transcription factor E2F4) regulates transcription of [this gene product] [HTRIdb; PMID 17531812]

Target: Ccdc63
Identifier: D3YVN4